Cysteine biosynthesis in Klebsiella variicola 342

Genome GCF_000019565.1 (Gammaproteobacteria); 7 of 8 orthologous groups present.

- CysN, Sulfate adenylyltransferase large subunit (COG2895; EC 2.7.7.4): KPK_RS04880 (WP_008806226.1, 475 aa)
  sulfate + ATP + H(+) = adenosine 5'-phosphosulfate + diphosphate
- CysC, Adenylylsulfate kinase (COG0529; EC 2.7.1.25): KPK_RS04885 (WP_002915158.1, 201 aa)
  adenosine 5'-phosphosulfate + ATP = 3'-phosphoadenylyl sulfate + ADP + H(+)
- CysH, Phosphoadenylyl sulfate (PAPS) reductase (COG0175; EC 1.8.4.8): KPK_RS04860 (WP_008806238.1, 244 aa), KPK_RS04875 (WP_002915160.1, 302 aa)
  [thioredoxin]-disulfide + sulfite + adenosine 3',5'-bisphosphate + 2 H(+) = [thioredoxin]-dithiol + 3'-phosphoadenylyl sulfate
- CysJ, Sulfite reductase alpha subunit (flavoprotein) (COG0369; EC 1.8.1.2): KPK_RS04850 (WP_012540733.1, 599 aa)
  hydrogen sulfide + 3 NADP(+) + 3 H2O = sulfite + 3 NADPH + 4 H(+)
- CysI, Sulfite reductase beta subunit (hemoprotein) (COG0155; EC 1.8.1.2): KPK_RS04855 (WP_008806239.1, 570 aa), KPK_RS21110 (WP_008805289.1, 564 aa)
  hydrogen sulfide + 3 NADP(+) + 3 H2O = sulfite + 3 NADPH + 4 H(+)
- CysE, Serine acetyltransferase (COG1045; EC 2.3.1.30): KPK_RS00710 (WP_002922426.1, 273 aa), KPK_RS08440 (WP_227500876.1, 271 aa), KPK_RS31505 (WP_263852197.1, 52 aa)
  L-serine + acetyl-CoA = O-acetyl-L-serine + CoA
- CysK, Cysteine synthase (COG0031; EC 2.5.1.47): KPK_RS03440 (WP_012540556.1, 458 aa), KPK_RS06625 (WP_012540938.1, 303 aa), KPK_RS06665 (WP_012540942.1, 323 aa), KPK_RS08445 (WP_041165427.1, 301 aa), KPK_RS20265 (WP_012542682.1, 350 aa)
  O-acetyl-L-serine + hydrogen sulfide = L-cysteine + acetate
Not found in this genome: MET3 (COG2046)
